Organism: Olea europaea
Source: MapMan bin assignment (PLAZA 5.0)

Genes assigned to this bin (5):
Oeu021156.1 Oeu024425.1 Oeu025074.1 Oeu062006.2 Oeu024427.1

MapMan bin: Lipid metabolism > lipid degradation > phospholipase activities > phospholipase D activities > phospholipase D (PLD-beta/gamma)
Identifier: 5.7.2.4.2
Parent bin: Lipid metabolism > lipid degradation > phospholipase activities > phospholipase D activities
